NAD(+) biosynthesis in Priestia megaterium QM B1551

Class: Cofactor biosynthesis. Proteins placed by automatic annotation (unreviewed entries).

Sub-pathway: iminoaspartate from L-aspartate (oxidase route)
Step 1 of 1: L-aspartate oxidase (EC 1.4.3.16). Genes: nadB (BMQ_4652, D5DT44)
  L-aspartate + O2 = iminosuccinate + H2O2 [RHEA:25876]

Sub-pathway: nicotinate D-ribonucleotide from nicotinate
Step 1 of 1: nicotinate phosphoribosyltransferase (EC 6.3.4.21). Genes: BMQ_2203 (D5DR81), pncB (BMQ_1238, D5DZA7)
  5-phospho-alpha-D-ribose 1-diphosphate + nicotinate + ATP + H2O = nicotinate beta-D-ribonucleotide + ADP + phosphate + diphosphate [RHEA:36163]

Sub-pathway: quinolinate from L-kynurenine
Step 2 of 3: kynureninase (EC 3.7.1.3). Genes: kynU (BMQ_3581, D5E0U4)
  L-kynurenine + H2O = anthranilate + L-alanine + H(+) [RHEA:16813]
  3-hydroxy-L-kynurenine + H2O = 3-hydroxyanthranilate + L-alanine + H(+) [RHEA:25143]
Step 3 of 3: 3-hydroxyanthranilate 3,4-dioxygenase (EC 1.13.11.6). Genes: nbaC (BMQ_3593, D5E0V6)
  3-hydroxyanthranilate + O2 = (2Z,4Z)-2-amino-3-carboxymuconate 6-semialdehyde [RHEA:17953]

Sub-pathway: quinolinate from iminoaspartate
Step 1 of 1: quinolinate synthase (EC 2.5.1.72). Genes: nadA (BMQ_4650, D5DT42)
  iminosuccinate + dihydroxyacetone phosphate = quinolinate + phosphate + 2 H2O + H(+) [RHEA:25888]

Sub-pathway: nicotinate D-ribonucleotide from quinolinate
Step 1 of 1: nicotinate-nucleotide diphosphorylase (carboxylating) (EC 2.4.2.19). Genes: nadC (BMQ_4651, D5DT43)
  nicotinate beta-D-ribonucleotide + CO2 + diphosphate = quinolinate + 5-phospho-alpha-D-ribose 1-diphosphate + 2 H(+) [RHEA:12733]

Sub-pathway: deamido-NAD(+) from nicotinate D-ribonucleotide
Step 1 of 1: nicotinate-nucleotide adenylyltransferase (EC 2.7.7.18). Genes: nadD (BMQ_2204, D5DR82), nadD (BMQ_4582, D5DSX4)
  nicotinate beta-D-ribonucleotide + ATP + H(+) = deamido-NAD(+) + diphosphate [RHEA:22860]

Sub-pathway: NAD(+) from deamido-NAD(+) (ammonia route)
Step 1 of 1: NAD(+) synthase (EC 6.3.1.5). Genes: nadE (BMQ_2205, D5DR83), nadE (BMQ_1239, D5DZA8)
  deamido-NAD(+) + NH4(+) + ATP = AMP + diphosphate + NAD(+) + H(+) [RHEA:21188]
